Glycerolipid metabolism - Desulfobulbus oligotrophicus
KEGG pathway dog00561
Organism: Desulfobulbus oligotrophicus (Prokaryotes > Bacteria > Thermodesulfobacteriota > Desulfobulbus)
Derived from the reference map by orthology, which does not show that the pathway is active here.
Class: Metabolism > Lipid metabolism

## Reactions
* 1-Acyl-sn-glycerol 3-phosphate => Phosphatidate. Phosphatidate + CoA <=> 1-Acyl-sn-glycerol 3-phosphate + Acyl-CoA (R02241, EC 2.3.1.51). Catalysed by 1-acyl-sn-glycerol-3-phosphate acyltransferase: HP555_04510.
* Acyl phosphate + sn-Glycerol 3-phosphate => 1-Acyl-sn-glycerol 3-phosphate. Acyl phosphate + sn-Glycerol 3-phosphate <=> 1-Acyl-sn-glycerol 3-phosphate + Orthophosphate (R12241, EC 2.3.1.275). Catalysed by acyl phosphate:glycerol-3-phosphate acyltransferase: plsY (HP555_05010).
* 1,2-Diacyl-sn-glycerol => Phosphatidate. ATP + 1,2-Diacyl-sn-glycerol <=> ADP + Phosphatidate (R02240, EC 2.7.1.107). Catalysed by diacylglycerol kinase (ATP): HP555_03785.
* Glycerol <=> D-Glyceraldehyde. Glycerol + NADP+ <=> D-Glyceraldehyde + NADPH + H+ (R01041, EC 1.1.1.2). Catalysed by alcohol dehydrogenase (NADP+): HP555_03970.
* Acyl-[acyl-carrier protein] => Acyl phosphate. Acyl-[acyl-carrier protein] + Orthophosphate <=> Acyl phosphate + Acyl-carrier protein (R12240, EC 2.3.1.274). Catalysed by phosphate acyltransferase: plsX (HP555_11980).
